Organism: Oceanobacillus picturae. Proteins placed by automatic annotation (unreviewed entries).

Other members. Genes: BN988_02336 (W9ADK1), BN988_02334 (W9ALL4)

Pathway: isopentenyl diphosphate biosynthesis via mevalonate pathway (isoprenoid biosynthesis) in Oceanobacillus picturae.
